Organism: Kribbella pratensis. Proteins placed by automatic annotation (unreviewed entries).

Sub-pathway: IMP from 5-formamido-1-(5-phospho-D-ribosyl)imidazole-4-carboxamide
Step 1 of 1: IMP cyclohydrolase (EC 3.5.4.10); phosphoribosylaminoimidazolecarboxamide formyltransferase (EC 2.1.2.3). Genes: purH (EV653_4195, A0A4R8C2Z3)
  IMP + H2O = 5-formamido-1-(5-phospho-D-ribosyl)imidazole-4-carboxamide [RHEA:18445]
  (6R)-10-formyltetrahydrofolate + 5-amino-1-(5-phospho-beta-D-ribosyl)imidazole-4-carboxamide = 5-formamido-1-(5-phospho-D-ribosyl)imidazole-4-carboxamide + (6S)-5,6,7,8-tetrahydrofolate [RHEA:22192]

Sub-pathway: N(1)-(5-phospho-D-ribosyl)glycinamide from 5-phospho-alpha-D-ribose 1-diphosphate
Step 1 of 2: amidophosphoribosyltransferase (EC 2.4.2.14). Genes: purF (EV653_4800, A0A4R8C4H8)
  5-phospho-beta-D-ribosylamine + L-glutamate + diphosphate = 5-phospho-alpha-D-ribose 1-diphosphate + L-glutamine + H2O [RHEA:14905]
Step 2 of 2: phosphoribosylamine--glycine ligase (EC 6.3.4.13). Genes: purD (EV653_7386, A0A4R8BUR7)
  5-phospho-beta-D-ribosylamine + glycine + ATP = N(1)-(5-phospho-beta-D-ribosyl)glycinamide + ADP + phosphate + H(+) [RHEA:17453]

Sub-pathway: N(2)-formyl-N(1)-(5-phospho-D-ribosyl)glycinamide from N(1)-(5-phospho-D-ribosyl)glycinamide (10-formyl THF route)
Step 1 of 1: phosphoribosylglycinamide formyltransferase 1 (EC 2.1.2.2). Genes: purN (EV653_4196, A0A4R8C4T8)
  N(1)-(5-phospho-beta-D-ribosyl)glycinamide + (6R)-10-formyltetrahydrofolate = N(2)-formyl-N(1)-(5-phospho-beta-D-ribosyl)glycinamide + (6S)-5,6,7,8-tetrahydrofolate + H(+) [RHEA:15053]

Sub-pathway: 5-amino-1-(5-phospho-D-ribosyl)imidazole from N(2)-formyl-N(1)-(5-phospho-D-ribosyl)glycinamide
Step 1 of 2: phosphoribosylformylglycinamidine synthase (EC 6.3.5.3). Genes: purL (EV653_7364, A0A4R8BSM8), purS (EV653_7367, A0A4R8BZ41)
  N(2)-formyl-N(1)-(5-phospho-beta-D-ribosyl)glycinamide + L-glutamine + ATP + H2O = 2-formamido-N(1)-(5-O-phospho-beta-D-ribosyl)acetamidine + L-glutamate + ADP + phosphate + H(+) [RHEA:17129]
Step 1 of 2: phosphoribosylformylglycinamidine synthase (EC 6.3.5.3); glutaminase (EC 3.5.1.2). Genes: purQ (EV653_7366, A0A4R8BSM0)
  N(2)-formyl-N(1)-(5-phospho-beta-D-ribosyl)glycinamide + L-glutamine + ATP + H2O = 2-formamido-N(1)-(5-O-phospho-beta-D-ribosyl)acetamidine + L-glutamate + ADP + phosphate + H(+) [RHEA:17129]
  L-glutamine + H2O = L-glutamate + NH4(+) [RHEA:15889]
Step 2 of 2: phosphoribosylformylglycinamidine cyclo-ligase (EC 6.3.3.1). Genes: purM (EV653_4799, A0A4R8C4G2)
  2-formamido-N(1)-(5-O-phospho-beta-D-ribosyl)acetamidine + ATP = 5-amino-1-(5-phospho-beta-D-ribosyl)imidazole + ADP + phosphate + H(+) [RHEA:23032]

Sub-pathway: 5-amino-1-(5-phospho-D-ribosyl)imidazole-4-carboxylate from 5-amino-1-(5-phospho-D-ribosyl)imidazole (N5-CAIR route)
Step 1 of 2: 5-(carboxyamino)imidazole ribonucleotide synthase (EC 6.3.4.18). Genes: purK (EV653_4005, A0A4R8C2G9)
  5-amino-1-(5-phospho-beta-D-ribosyl)imidazole + hydrogencarbonate + ATP = 5-carboxyamino-1-(5-phospho-D-ribosyl)imidazole + ADP + phosphate + 2 H(+) [RHEA:19317]
Step 2 of 2: 5-(carboxyamino)imidazole ribonucleotide mutase (EC 5.4.99.18). Genes: purE (EV653_4004, A0A4R8C4B4)
  5-carboxyamino-1-(5-phospho-D-ribosyl)imidazole + H(+) = 5-amino-1-(5-phospho-D-ribosyl)imidazole-4-carboxylate [RHEA:13193]

Sub-pathway: 5-amino-1-(5-phospho-D-ribosyl)imidazole-4-carboxamide from 5-amino-1-(5-phospho-D-ribosyl)imidazole-4-carboxylate
Step 1 of 2: phosphoribosylaminoimidazolesuccinocarboxamide synthase (EC 6.3.2.6). Genes: purC (EV653_7373, A0A4R8BSP2)
  5-amino-1-(5-phospho-D-ribosyl)imidazole-4-carboxylate + L-aspartate + ATP = (2S)-2-[5-amino-1-(5-phospho-beta-D-ribosyl)imidazole-4-carboxamido]succinate + ADP + phosphate + 2 H(+) [RHEA:22628]
Step 2 of 2: adenylosuccinate lyase (EC 4.3.2.2). Genes: EV653_7382 (A0A4R8BSR0)
  (2S)-2-[5-amino-1-(5-phospho-beta-D-ribosyl)imidazole-4-carboxamido]succinate = 5-amino-1-(5-phospho-beta-D-ribosyl)imidazole-4-carboxamide + fumarate [RHEA:23920]
  N(6)-(1,2-dicarboxyethyl)-AMP = fumarate + AMP [RHEA:16853]

Pathway: IMP biosynthesis via de novo pathway (purine metabolism) in Kribbella pratensis.
